A KEGG organism pathway
Organism: Peteryoungia desertarenae (Prokaryotes > Bacteria > Alphaproteobacteria > Peteryoungia)
Derived from the reference map by orthology, which does not show that the pathway is active here.
Only part of this genome's gene assignments is listed here.

Reactions:
Chloroacetic acid => Glycolate. Chloroacetic acid + H2O <=> Glycolate + Hydrochloric acid (R05287, EC 3.8.1.2). Catalysed by 2-haloacid dehalogenase: FE840_009180, FE840_009685.
4-Chlorocatechol => 5-Chloro-2-hydroxymuconic semialdehyde. 4-Chlorocatechol + Oxygen <=> 5-Chloro-2-hydroxymuconic semialdehyde (R05406, EC 1.13.11.2). Catalysed by catechol 2,3-dioxygenase: FE840_008475.

This pathway is Chlorocyclohexane and chlorobenzene degradation - Peteryoungia desertarenae.
KEGG pathway pdes00361
Class: Metabolism > Xenobiotics biodegradation and metabolism
